Ether lipid metabolism - Luteibacter anthropi
KEGG pathway lanh00565
Organism: Luteibacter anthropi (Prokaryotes > Bacteria > other Gammaproteobacteria > Luteibacter)
Derived from the reference map by orthology, which does not show that the pathway is active here.
Class: Metabolism > Lipid metabolism

## Reactions
  O-1-Alk-1-enyl-2-acyl-sn-glycero-3-phosphoethanolamine => 1-(1-Alkenyl)-sn-glycero-3-phosphoethanolamine. O-1-Alk-1-enyl-2-acyl-sn-glycero-3-phosphoethanolamine + H2O <=> 1-(1-Alkenyl)-sn-glycero-3-phosphoethanolamine + Carboxylate (R07379, EC 3.1.1.4). Catalysed by phospholipase A1/A2: KR767_14595.
  O-1-Alk-1-enyl-2-acyl-sn-glycero-3-phosphoethanolamine => 1-Alkenyl-2-acylglycerol. O-1-Alk-1-enyl-2-acyl-sn-glycero-3-phosphoethanolamine + H2O <=> 1-Alkenyl-2-acylglycerol + Ethanolamine phosphate (R07381, EC 3.1.4.3). Catalysed by phospholipase C: KR767_12010, KR767_13910, KR767_15100, KR767_16585.
  1-Radyl-2-acyl-sn-glycero-3-phosphocholine => 1-Organyl-2-lyso-sn-glycero-3-phosphocholine. 1-Radyl-2-acyl-sn-glycero-3-phosphocholine + H2O <=> 1-Organyl-2-lyso-sn-glycero-3-phosphocholine + Carboxylate (R07387, EC 3.1.1.4). Catalysed by phospholipase A1/A2: KR767_14595.
